thiamine salvage III

Organism: Theobroma cacao
Source: CocoaCyc enzyme list, placed on PMN pathways by enzyme name (computationally predicted pathway/genome database)

Identifier: PWY-6898
Synonyms: thiamin salvage III
Pathway class: Thiamine Diphosphate Salvage
Evidence in the reference record: computational

Steps:
1. thiamine + ATP => H+ + thiamine diphosphate + AMP (EC 2.7.6.2; THIAMIN-PYROPHOSPHOKINASE-RXN)
   enzyme: thiamine pyrophosphokinase, encoded by Thecc.01G297900, Thecc.09G114600

Genes (2): Thecc.01G297900, Thecc.09G114600
